Eucgr.B00724 targets
Eucalyptus grandis, PlantRegMap

Method: promoter scan with the factor's binding motif, no further support

Genes with the motif in their promoter (376):
Eucgr.J03142, Eucgr.K02328, Eucgr.L00178, Eucgr.L02143, Eucgr.A00369, Eucgr.J01749, Eucgr.C00054, Eucgr.F02770, Eucgr.K02994, Eucgr.L02150, Eucgr.F02079, Eucgr.A00899, Eucgr.I02214, Eucgr.E03828, Eucgr.E00897, Eucgr.H00584, Eucgr.J01940, Eucgr.C01210, Eucgr.L01619, Eucgr.A01616, Eucgr.J00118, Eucgr.H03380, Eucgr.C04113, Eucgr.K02668, Eucgr.E00692,
Eucgr.A02970, Eucgr.H00713, Eucgr.C01005, Eucgr.C01392, Eucgr.G02087, Eucgr.L01578, Eucgr.H01359, Eucgr.I01490, Eucgr.D00594, Eucgr.C02908, Eucgr.A01101, Eucgr.D00605, Eucgr.E00746, Eucgr.B02398, Eucgr.J00003, Eucgr.F01479, Eucgr.K02789, Eucgr.B00499, Eucgr.G02489, Eucgr.A00672, Eucgr.A00605, Eucgr.C03632, Eucgr.E04065, Eucgr.H00189, Eucgr.D00553,
Eucgr.I00664, Eucgr.F00192, Eucgr.E01392, Eucgr.A00368, Eucgr.H00682, Eucgr.A00359, Eucgr.G02791, Eucgr.F04376, Eucgr.G03187, Eucgr.H02643, Eucgr.B01302, Eucgr.G00758, Eucgr.B01720, Eucgr.H01470, Eucgr.B02028, Eucgr.F00881, Eucgr.C01980, Eucgr.F02192, Eucgr.F00224, Eucgr.B00415, Eucgr.D02344, Eucgr.K02096, Eucgr.L00313, Eucgr.F00198, Eucgr.K00175,
Eucgr.A01037, Eucgr.A00370, Eucgr.K00447, Eucgr.A00371, Eucgr.B00947, Eucgr.F03595, Eucgr.F01511, Eucgr.L01430, Eucgr.C04403, Eucgr.I00453, Eucgr.A00722, Eucgr.E04064, Eucgr.A00365, Eucgr.E00532, Eucgr.F00019, Eucgr.H04851, Eucgr.L00240, Eucgr.A00505, Eucgr.C04071, Eucgr.B00583, Eucgr.E04047, Eucgr.I02583, Eucgr.B00288, Eucgr.L01699, Eucgr.I00407,
Eucgr.J00404, Eucgr.F00348, Eucgr.B00535, Eucgr.A02550, Eucgr.G02074, Eucgr.B02396, Eucgr.C01274, Eucgr.J00085, Eucgr.I02329, Eucgr.A00668, Eucgr.F01645, Eucgr.E01695, Eucgr.C01740, Eucgr.I01889, Eucgr.C03898, Eucgr.E00549, Eucgr.C04080, Eucgr.D02471, Eucgr.D02571, Eucgr.D00636, Eucgr.I01222, Eucgr.L00469, Eucgr.B03318, Eucgr.I00097, Eucgr.J01091,
Eucgr.C02807, Eucgr.J01129, Eucgr.C00296, Eucgr.K02235, Eucgr.F03598, Eucgr.A00981, Eucgr.C01794, Eucgr.H02577, Eucgr.H02702, Eucgr.L01916, Eucgr.L02501, Eucgr.F01938, Eucgr.J02254, Eucgr.G02198, Eucgr.G03146, Eucgr.E01872, Eucgr.J00279, Eucgr.I02099, Eucgr.E01816, Eucgr.G00624, Eucgr.E00744, Eucgr.E00072, Eucgr.K00570, Eucgr.K01252, Eucgr.E00809,
Eucgr.A01675, Eucgr.G01083, Eucgr.D01884, Eucgr.F02041, Eucgr.F03546, Eucgr.J00256, Eucgr.E04289, Eucgr.I02610, Eucgr.B01308, Eucgr.F01092, Eucgr.I00411, Eucgr.J03060, Eucgr.H01947, Eucgr.E01302, Eucgr.J02028, Eucgr.H03204, Eucgr.E00295, Eucgr.D02595, Eucgr.E03523, Eucgr.B03884, Eucgr.H02425, Eucgr.I01309, Eucgr.F02625, Eucgr.C00427, Eucgr.L00764,
Eucgr.A01937, Eucgr.J00294, Eucgr.C00288, Eucgr.J02274, Eucgr.F03907, Eucgr.K03174, Eucgr.G00662, Eucgr.C01669, Eucgr.H04265, Eucgr.K03283, Eucgr.E03857, Eucgr.G02156, Eucgr.E03428, Eucgr.B00691, Eucgr.B01742, Eucgr.D02208, Eucgr.B03415, Eucgr.E03525, Eucgr.C03886, Eucgr.L02937, Eucgr.J01698, Eucgr.J01686, Eucgr.C01763, Eucgr.C01977, Eucgr.G02657,
Eucgr.G00754, Eucgr.C01000, Eucgr.I00714, Eucgr.D01511, Eucgr.F02015, Eucgr.L00263, Eucgr.F03940, Eucgr.H02696, Eucgr.F00651, Eucgr.J02173, Eucgr.B03004, Eucgr.F01518, Eucgr.E01789, Eucgr.F03937, Eucgr.B00496, Eucgr.J00881, Eucgr.E04266, Eucgr.F02001, Eucgr.L00196, Eucgr.K00408, Eucgr.K03138, Eucgr.L00483, Eucgr.C01353, Eucgr.E00578, Eucgr.I02712,
Eucgr.B03066, Eucgr.C02191, Eucgr.H01489, Eucgr.K02629, Eucgr.E00725, Eucgr.B01151, Eucgr.D00552, Eucgr.A00770, Eucgr.D01937, Eucgr.G02948, Eucgr.J01150, Eucgr.C04292, Eucgr.D01491, Eucgr.E01696, Eucgr.K00717, Eucgr.A01473, Eucgr.A01052, Eucgr.G02997, Eucgr.H02490, Eucgr.I01274, Eucgr.H03930, Eucgr.H02950, Eucgr.E03416, Eucgr.F02083, Eucgr.A01598,
Eucgr.C04290, Eucgr.A00241, Eucgr.K00342, Eucgr.C01529, Eucgr.F03244, Eucgr.C03422, Eucgr.H00330, Eucgr.D00810, Eucgr.H03435, Eucgr.F01057, Eucgr.B02843, Eucgr.E01525, Eucgr.F02033, Eucgr.F02074, Eucgr.G02910, Eucgr.H01204, Eucgr.H00882, Eucgr.E00243, Eucgr.I02456, Eucgr.C04120, Eucgr.H02483, Eucgr.C01978, Eucgr.G02076, Eucgr.A02148, Eucgr.B03186,
Eucgr.D00194, Eucgr.D01769, Eucgr.L00885, Eucgr.B00413, Eucgr.D02217, Eucgr.G03096, Eucgr.I00700, Eucgr.K02733, Eucgr.K02800, Eucgr.K02656, Eucgr.L01384, Eucgr.B03273, Eucgr.A00651, Eucgr.G03197, Eucgr.F00887, Eucgr.D02353, Eucgr.H02143, Eucgr.C03730, Eucgr.I00056, Eucgr.B03520, Eucgr.L00303, Eucgr.K02729, Eucgr.F00080, Eucgr.F02125, Eucgr.L02345,
Eucgr.E00546, Eucgr.G02341, Eucgr.I00955, Eucgr.E01573, Eucgr.J02846, Eucgr.B03489, Eucgr.F03807, Eucgr.D01080, Eucgr.A02128, Eucgr.J01237, Eucgr.I00095, Eucgr.E04051, Eucgr.L00324, Eucgr.H04123, Eucgr.A02836, Eucgr.C02284, Eucgr.E00943, Eucgr.F03936, Eucgr.H01419, Eucgr.H00277, Eucgr.D01476, Eucgr.I02199, Eucgr.L00172, Eucgr.K02549, Eucgr.C00624,
Eucgr.K01928, Eucgr.A00435, Eucgr.H02678, Eucgr.K02138, Eucgr.D01504, Eucgr.J00899, Eucgr.K02819, Eucgr.E00329, Eucgr.F03076, Eucgr.H00172, Eucgr.B02997, Eucgr.B03771, Eucgr.I01963, Eucgr.H04391, Eucgr.B01450, Eucgr.D01763, Eucgr.C01666, Eucgr.C03487, Eucgr.J03038, Eucgr.G00765, Eucgr.K00928, Eucgr.L01747, Eucgr.F02565, Eucgr.H01336, Eucgr.H04421,
Eucgr.C03568, Eucgr.E00596, Eucgr.H00599, Eucgr.E01836, Eucgr.C00269, Eucgr.H00043, Eucgr.K03450, Eucgr.D01501, Eucgr.D00595, Eucgr.H00332, Eucgr.H02952, Eucgr.D00853, Eucgr.L01923, Eucgr.I00749, Eucgr.G00549, Eucgr.G02460, Eucgr.E02332, Eucgr.D00253, Eucgr.F01048, Eucgr.K02790, Eucgr.B00500, Eucgr.L00221, Eucgr.A01298, Eucgr.F03596, Eucgr.G01082,
Eucgr.L00207
